Enzyme: Supt20
Organism: Mus musculus (translated from human by orthology)
Modification: acetylation

Substrates and sites (the sources may list a subunit or partner of the modifying enzyme):
H3-3a; H3-3b: Lys10 [SIGNOR; PMID 34811519]; Lys15 [SIGNOR; PMID 34811519]
H3c1; H3c8; H3c10; H3c11: Lys10 [SIGNOR; PMID 34811519]; Lys15 [SIGNOR; PMID 34811519]
H3c2; H3c3; H3c4; H3c6; H3c7; H3c13; H3c14; H3c15: Lys10 [SIGNOR; PMID 34811519]; Lys15 [SIGNOR; PMID 34811519]